Predicted complex AMZ2-CCL14
Organism: Homo sapiens
Complex Portal accession: CPX-13933

Components:
1. CCL14 (C-C motif chemokine 14, UniProt Q16627)
2. AMZ2 (Archaemetzincin-2, UniProt Q86W34)

hu.MAP: huMAP3_08719.1
Evidence: machine learning method evidence used in automatic assertion (ECO:0008004)